Biosynthesis of various plant secondary metabolites - Lysobacter enzymogenes M497-1
KEGG pathway lem00999
Organism: Lysobacter enzymogenes M497-1 (Prokaryotes > Bacteria > other Gammaproteobacteria > Lysobacter)
Derived from the reference map by orthology, which does not show that the pathway is active here.
Class: Metabolism > Biosynthesis of other secondary metabolites

## Reactions
L-Methionine => S-Adenosyl-L-methionine. Orthophosphate + Diphosphate + S-Adenosyl-L-methionine <=> ATP + L-Methionine + H2O (R00177, EC 2.5.1.6). Catalysed by S-adenosylmethionine synthetase: metK (LEN_3869).
cis-beta-D-Glucosyl-2-hydroxycinnamate => cis-2-Hydroxycinnamate. cis-beta-D-Glucosyl-2-hydroxycinnamate + H2O <=> cis-2-Hydroxycinnamate + D-Glucose (R04998, EC 3.2.1.21). Catalysed by beta-glucosidase: LEN_2648, LEN_4821.
3-Dehydroshikimate => 3,5-Dehydroshikimate. 3-Dehydroshikimate + NADP+ <=> 3,5-Dehydroshikimate + NADPH + H+ (R12885, EC 1.1.1.25). Catalysed by shikimate dehydrogenase: aroE (LEN_0445).
